Organism: Zea mays
Source: MapMan bin assignment (PLAZA 5.0)

Genes assigned to this bin (267):
Zm00001eb375100, LOC103640488, LOC100191791, LOC100384432, LOC100192631, CYP89A2_7, LOC103626086, Zm00001eb336520, LOC103644585, LOC100282672, LOC103636896, LOC100382160, LOC103636104, Zm00001eb385340, LOC100279836, LOC103639113, LOC103644033, LOC100383167, LOC100384710, LOC100383082, LOC100284951, LOC109939182, LOC103640554, LOC100274430, LOC103652695,
LOC100501344, LOC103641445, LOC103641402, Zm00001eb043700, Zm00001eb058180, Zm00001eb177890, LOC103655336, Zm00001eb043560, LOC103631694, Zm00001eb124640, LOC103625868, LOC100192848, LOC103653077, LOC100281774, LOC103652787, Zm00001eb127140, LOC100191562, LOC103646662, LOC100273577, LOC103625869, LOC103643840, LOC103652574, Zm00001eb164760, LOC100272865, LOC100273436,
LOC100382554, CYP92C6, Zm00001eb159320, LOC103640646, LOC103639066, LOC103631860, LOC100280091, LOC103648666, LOC100384325, Zm00001eb181210, LOC103626026, Zm00001eb094980, LOC103652724, LOC100280519, LOC100194166, Zm00001eb124650, LOC103652726, LOC100192706, LOC100283644, LOC103626352, LOC103640343, LOC100273063, LOC103647611, LOC100383581, LOC103633567,
LOC100283169, LOC100279598, LOC100279819, LOC103646260, LOC103645859, LOC103628119, LOC100382177, LOC103635519, LOC118475118, LOC103635001, Zm00001eb183650, LOC100281925, LOC100382073, LOC103654533, LOC103640866, LOC103649704, Zm00001eb234450, LOC100382204, LOC100192575, LOC100384864, LOC103631958, LOC100192876, LOC100382386, LOC103642652, LOC103629177,
LOC100281860, LOC103647886, LOC100382270, LOC103653139, LOC100279536, LOC103644296, LOC100502161, LOC103630028, Zm00001eb334000, LOC103626993, LOC100282835, Zm00001eb331100, LOC103636404, Zm00001eb433380, LOC100279597, Zm00001eb017110, LOC103655777, LOC103641956, LOC103635000, Zm00001eb375450, LOC103627438, LOC103629711, LOC103635008, LOC109941639, LOC100381883,
Zm00001eb167050, LOC100281145, LOC103626273, LOC103647768, LOC100501109, LOC103641249, LOC103649140, LOC100382651, LOC100274473, LOC100286850, LOC103636103, LOC541977, LOC100384012, LOC100273139, LOC103628966, LOC100382263, LOC100193472, LOC103641082, LOC100501834, Zm00001eb339110, LOC100273010, LOC100272916, LOC103634425, LOC103632819, LOC100126887,
LOC100217161, LOC100285293, LOC100279840, LOC109945297, LOC103643735, LOC103646258, LOC103646058, LOC109940614, LOC103641574, Zm00001eb219330, LOC103639274, LOC100381744, LOC103649170, LOC103636106, LOC100279973, LOC100273153, LOC100501658, Zm00001eb385350, LOC100382116, LOC109944638, Zm00001eb124660, LOC100382246, LOC103654095, Zm00001eb030170, LOC100283053,
Zm00001eb111010, LOC100278079, LOC103650157, LOC103633048, LOC100273620, LOC100284686, LOC100282831, LOC103625710, Zm00001eb166520, LOC103653100, LOC100273457, LOC118473576, LOC103653333, LOC100286195, LOC100281112, LOC100273519, LOC100274356, LOC100275552, Zm00001eb018030, LOC100191675, LOC103646891, LOC100501848, LOC103647610, LOC100273040, LOC100284095,
LOC100382525, Zm00001eb058100, LOC103640324, Zm00001eb338600, LOC100280034, LOC103637996, LOC103652113, LOC103632694, LOC100274358, LOC103649549, LOC103644036, Zm00001eb167040, LOC100281181, LOC100279427, LOC100280269, LOC100277073, LOC103628432, LOC103641036, LOC100273592, LOC100272666, LOC100272288, Zm00001eb001420, Zm00001eb277290, LOC100285285, LOC100285776,
Zm00001eb091080, LOC100273344, LOC100281654, LOC100273181, LOC103626061, LOC103629010, LOC103646790, LOC100381532, Zm00001eb388920, LOC103632615, LOC103643362, LOC103646055, LOC103636527, LOC103651469, Zm00001eb159260, LOC100285694, LOC100501664, LOC103629710, LOC100286852, LOC103638736, LOC103636322, LOC103639121, LOC100272887, Zm00001eb183680, LOC100382969,
LOC103643661, LOC103644032, LOC100217085, LOC103645516, LOC103652111, LOC103635087, LOC100384011, LOC100501753, LOC100383503, LOC100384816, LOC103647360, LOC100273473, LOC100284998, LOC100217090, LOC100280087, Zm00001eb018950, LOC109939612

MapMan bin: Enzyme classification > EC_1 oxidoreductases > EC_1.14 oxidoreductase acting on paired donor with incorporation or reduction of molecular oxygen
Identifier: 50.1.13
Parent bin: Enzyme classification > EC_1 oxidoreductases
